One subsystem of Path2Models BMID000000141280, a genome-scale metabolic model of Shewanella putrefaciens (strain CN-32 / ATCC BAA-453): 31 reactions and 35 genes.
The model assigns no subsystems; reactions are grouped by the KEGG pathway of their KEGG reaction, so a group may be only a fragment of its pathway. Arrows are two-way because the pipeline did not curate directions.

reaction | equation | compartment | EC | gene rule | PMID
4-(2-carboxyphenyl)-4-oxobutanoyl-CoA dehydratase (cyclizing) | H2O + 1,4-dihydroxy-2-naphthoyl-CoA(4-) ⇌ H(+) + 4-(2'-carboxyphenyl)-4-oxobutyryl-CoA | intracellular | 4.1.3.36 | Sputcn32_3920 or MetaCyc_GHAP_4049_MONOMER | -
O-Succinylbenzoate:CoA ligase (AMP-forming) | diphosphate(3-) + AMP + 4-(2'-carboxyphenyl)-4-oxobutyryl-CoA ⇌ CoA + 2-succinatobenzoate + ATP | intracellular | 6.2.1.26 | Sputcn32_0307 or MetaCyc_GHAP_311_MONOMER | -
(1R,6R)-6-hydroxy-2-succinylcyclohexa-2,4-diene-1-carboxylate hydrolyase (2-succinylbenzoate-forming) | 2-succinatobenzoate + H2O ⇌ (1R,6R)-2-(3-carboxylatopropanoyl)-6-hydroxycyclohexa-2,4-diene-1-carboxylate | intracellular | 4.2.1.113 | Sputcn32_0308 or MetaCyc_GHAP_312_MONOMER | -
2-succinyl-6-hydroxy-2,4-cyclohexadiene-1-carboxylate synthase | (1R,6R)-2-(3-carboxylatopropanoyl)-6-hydroxycyclohexa-2,4-diene-1-carboxylate + pyruvate ⇌ 2-succinyl-5-enolpyruvyl-6-hydroxy-3-cyclohexene-1-carboxylate | intracellular | 4.2.99.20 | Sputcn32_0309 or MetaCyc_GHAP_313_MONOMER | -
2-succinyl-5-enolpyruvyl-6-hydroxy-3-cyclohexene-1-carboxylate synthase | H(+) + 2-oxoglutarate + isochorismate(2-) ⇌ CO(2) + 2-succinyl-5-enolpyruvyl-6-hydroxy-3-cyclohexene-1-carboxylate | intracellular | 2.2.1.9 | Sputcn32_0310 or MetaCyc_GHAP_314_MONOMER | -
4-hydroxy-3-polyprenylbenzoate carboxy-lyase | H(+) + 4-Hydroxy-3-polyprenylbenzoate ⇌ CO(2) + 2-Polyprenylphenol | intracellular | 4.1.1.- | Sputcn32_0828 or Sputcn32_3352 | -
2-polyprenylphenol,NADPH:oxygen oxidoreductase (6-hydroxylating) | H2O + NADP(+) + 2-Polyprenyl-6-hydroxyphenol ⇌ H(+) + dioxygen + 2-Polyprenylphenol + NADPH | intracellular | - | Sputcn32_0504 | -
R04987 | 3-(all-trans-octaprenyl)benzene-1,2-diol + H2O + NADP(+) ⇌ H(+) + 2-octaprenylphenol + dioxygen + NADPH | intracellular | 1.14.13.- | Sputcn32_0504 or MetaCyc_GHAP_519_MONOMER | -
3-octaprenyl-4-hydroxybenzoate carboxy-lyase | H(+) + 4-hydroxy-3-octaprenylbenzoate ⇌ CO(2) + 2-octaprenylphenol | intracellular | 4.1.1.- | Sputcn32_0828 or Sputcn32_3352 or MetaCyc_GHAP_3461_MONOMER | -
4-Hydroxyphenylpyruvate:oxygen oxidoreductase (hydroxylating,decarboxylating) | CO(2) + homogentisate ⇌ 3-(4-hydroxyphenyl)pyruvate + dioxygen | intracellular | 1.13.11.27 | Sputcn32_1670 or MetaCyc_GHAP_1714_MONOMER | -
L-tyrosine:2-oxoglutarate aminotransferase | 2-oxoglutarate + L-tyrosine zwitterion ⇌ 3-(4-hydroxyphenyl)pyruvate + L-glutamate | intracellular | 2.6.1.1, 2.6.1.5, 2.6.1.57, 2.6.1.9 | Sputcn32_2045 or Sputcn32_2180 or Sputcn32_1945 or MetaCyc_GHAP_2003_MONOMER or MetaCyc_GHAP_2106_MONOMER | -
R08773 | H2O + 2-Polyprenyl-6-methoxy-1,4-benzoquinone ⇌ dioxygen + 2-Polyprenyl-6-methoxyphenol | intracellular | 1.14.13.- | Sputcn32_3213 | -
S-adenosyl-L-methionine:3-polyprenylcatechol 1-O-methyltransferase | H(+) + S-adenosyl-L-homocysteine + 2-Polyprenyl-6-methoxyphenol ⇌ S-adenosyl-L-methionine + 2-Polyprenyl-6-hydroxyphenol | intracellular | 2.1.1.222 | Sputcn32_2071 | -
S-adenosyl-L-methionine:3-(all-trans-octaprenyl)benzene-1,2-diol 2-O-methyltransferase | H(+) + 2-methoxy-6-(all-trans-octaprenyl)phenol + S-adenosyl-L-homocysteine ⇌ S-adenosyl-L-methionine + 3-(all-trans-octaprenyl)benzene-1,2-diol | intracellular | 2.1.1.222, 2.1.1.64 | Sputcn32_2071 or MetaCyc_GHAP_2132_MONOMER | -
R08781 | S-adenosyl-L-homocysteine + Ubiquinone ⇌ S-adenosyl-L-methionine + 2-Polyprenyl-3-methyl-5-hydroxy-6-methoxy-1,4-benzoquinone | intracellular | 2.1.1.114, 2.1.1.64 | Sputcn32_2071 | -
R08775 | H2O + NADP(+) + 2-Polyprenyl-3-methyl-5-hydroxy-6-methoxy-1,4-benzoquinone ⇌ H(+) + dioxygen + NADPH + 2-Polyprenyl-3-methyl-6-methoxy-1,4-benzoquinone | intracellular | 1.14.13.- | Sputcn32_2854 | -
R08774 | S-adenosyl-L-homocysteine + 2-Polyprenyl-3-methyl-6-methoxy-1,4-benzoquinone ⇌ S-adenosyl-L-methionine + 2-Polyprenyl-6-methoxy-1,4-benzoquinone | intracellular | 2.1.1.201 | Sputcn32_0506 | -
R05614 | H(+) + S-adenosyl-L-homocysteine + Ubiquinone-8 ⇌ S-adenosyl-L-methionine + 5-hydroxy-6-methoxy-3-methyl-2-octaprenyl-1,4-benzoquinone | intracellular | 2.1.1.64 | Sputcn32_2071 | -
2-Octaprenyl-3-methyl-6-methoxy-1,4-benzoquinone ,NADPH2:oxygen oxidoreductase | H2O + NADP(+) + 5-hydroxy-6-methoxy-3-methyl-2-octaprenyl-1,4-benzoquinone ⇌ H(+) + dioxygen + NADPH + 2-Octaprenyl-3-methyl-6-methoxy-1,4-benzoquinone | intracellular | 1.14.13.- | Sputcn32_2854 | -
methyltransferase | H(+) + S-adenosyl-L-homocysteine + 2-Octaprenyl-3-methyl-6-methoxy-1,4-benzoquinone ⇌ S-adenosyl-L-methionine + 6-methoxy-2-octaprenyl-1,4-benzoquinone | intracellular | 2.1.1.163, 2.1.1.201 | Sputcn32_0506 | -
R04989 | 2-methoxy-6-(all-trans-octaprenyl)phenol + dioxygen + NADPH ⇌ 6-methoxy-2-octaprenyl-1,4-benzoquinone + H2O + NADP(+) | intracellular | 1.14.13.- | Sputcn32_3213 | -
R06859 | H(+) + Phylloquinone + S-adenosyl-L-homocysteine ⇌ S-adenosyl-L-methionine + demethylphylloquinone | intracellular | 2.1.1.163 | Sputcn32_0506 | -
R06858 | 1,4-dihydroxy-2-naphthoate + Phytyl diphosphate ⇌ diphosphate(3-) + CO(2) + demethylphylloquinone | intracellular | 2.5.1.- | Sputcn32_1726 | -
all-trans-polyprenyl diphosphate:1,4-dihydroxy-2-naphthoate polyprenyltransferase | 1,4-dihydroxy-2-naphthoate + all-trans-Octaprenyl diphosphate ⇌ diphosphate(3-) + CO(2) + 2-Demethylmenaquinone | intracellular | 2.5.1.74 | Sputcn32_1726 | -
S-adenosyl-L-methione:demethylmenaquinone methyltransferase | H(+) + S-adenosyl-L-homocysteine + Menaquinone ⇌ S-adenosyl-L-methionine + 2-Demethylmenaquinone | intracellular | 2.1.1.163 | Sputcn32_0506 | -
Polyisopentenylpyrolinate:4-hydroxybenzoate nonaprenyltransferase | H(+) + diphosphate(3-) + 4-Hydroxy-3-polyprenylbenzoate ⇌ 4-hydroxybenzoate + all-trans-Polyprenyl diphosphate | intracellular | 2.5.1.-, 2.5.1.39 | Sputcn32_3372 | -
chorismate pyruvate-lyase (4-hydroxybenzoate-forming) | 4-hydroxybenzoate + pyruvate ⇌ chorismate(2-) | intracellular | 4.1.3.40 | Sputcn32_0126 or MetaCyc_GHAP_130_MONOMER | -
chorismate hydroxymutase | chorismate(2-) ⇌ isochorismate(2-) | intracellular | 5.4.4.2, 5.4.99.6 | Sputcn32_3873 or MetaCyc_GHAP_3999_MONOMER | -
all-trans-octaprenyl-diphosphate:4-hydroxybenzoate 3-octaprenyltransferase | 4-hydroxybenzoate + all-trans-Octaprenyl diphosphate ⇌ diphosphate(3-) + 4-hydroxy-3-octaprenylbenzoate | intracellular | 2.5.1.-, 2.5.1.39 | Sputcn32_3372 or MetaCyc_GHAP_3481_MONOMER | -
4-Hydroxybenzoyl-CoA hydrolase | H2O + 4-hydroxybenzoyl-CoA(4-) ⇌ H(+) + CoA + 4-hydroxybenzoate | intracellular | 3.1.2.23 | MetaCyc_GHAP_1631_MONOMER | -
1,4-dihydroxy-2-naphthoyl-CoA hydrolase | H2O + 1,4-dihydroxy-2-naphthoyl-CoA(4-) ⇌ H(+) + CoA + 1,4-dihydroxy-2-naphthoate | intracellular | 3.1.2.28 | MetaCyc_GHAP_1631_MONOMER | -

Subsystem: Ubiquinone and other terpenoid-quinone biosynthesis